Organism: Asparagus officinalis
Source: MapMan bin assignment (PLAZA 5.0)

Genes assigned to this bin (1):
- evm.TU.AsparagusV1_07.3686.V1.1

MapMan bin: Protein homeostasis > proteolysis > serine-type peptidase activities > chloroplast Clp-type protease complex > adaptor component ClpS
Identifier: 19.4.2.9.6
Parent bin: Protein homeostasis > proteolysis > serine-type peptidase activities > chloroplast Clp-type protease complex
